A KEGG organism pathway
Organism: Rhodocaloribacter litoris (Prokaryotes > Bacteria > Rhodothermota > Rhodocaloribacter)
The steps and any description are KEGG's general ones. This genome's genes are matched to them by orthology.
Only part of this genome's gene assignments is listed here.

Reactions
UDP-N-acetyl-alpha-D-glucosamine => UDP-N-acetyl-3-(1-carboxyvinyl)-D-glucosamine. Phosphoenolpyruvate + UDP-N-acetyl-alpha-D-glucosamine <=> UDP-N-acetyl-3-(1-carboxyvinyl)-D-glucosamine + Orthophosphate (R00660, EC 2.5.1.7). Catalysed by UDP-N-acetylglucosamine 1-carboxyvinyltransferase: murA (GQ464_018360).
UDP-N-acetyl-3-(1-carboxyvinyl)-D-glucosamine => UDP-N-acetylmuramate. UDP-N-acetylmuramate + NAD+ <=> UDP-N-acetyl-3-(1-carboxyvinyl)-D-glucosamine + NADH + H+ (R03191, EC 1.3.1.98). Catalysed by UDP-N-acetylmuramate dehydrogenase: murB (GQ464_011870).
UDP-N-acetylmuramate => UDP-N-acetylmuramoyl-L-alanine. ATP + UDP-N-acetylmuramate + L-Alanine <=> ADP + Orthophosphate + UDP-N-acetylmuramoyl-L-alanine (R03193, EC 6.3.2.8). Catalysed by UDP-N-acetylmuramate--alanine ligase: murC (GQ464_009165).
UDP-N-acetylmuramoyl-L-alanine => UDP-N-acetylmuramoyl-L-alanyl-D-glutamate. ATP + UDP-N-acetylmuramoyl-L-alanine + D-Glutamate <=> ADP + Orthophosphate + UDP-N-acetylmuramoyl-L-alanyl-D-glutamate (R02783, EC 6.3.2.9). Catalysed by UDP-N-acetylmuramoylalanine--D-glutamate ligase: murD (GQ464_009180).
UDP-N-acetylmuramoyl-L-alanyl-gamma-D-glutamyl-L-lysine + D-Alanyl-D-alanine => UDPMurNAc(oyl-L-Ala-D-gamma-Glu-L-Lys-D-Ala-D-Ala). ATP + UDP-N-acetylmuramoyl-L-alanyl-gamma-D-glutamyl-L-lysine + D-Alanyl-D-alanine <=> ADP + Orthophosphate + UDPMurNAc(oyl-L-Ala-D-gamma-Glu-L-Lys-D-Ala-D-Ala) (R04573, EC 6.3.2.10). Catalysed by UDP-N-acetylmuramoyl-tripeptide--D-alanyl-D-alanine ligase: GQ464_004570.
UDPMurNAc(oyl-L-Ala-D-gamma-Glu-L-Lys-D-Ala-D-Ala) + di-trans,poly-cis-Undecaprenyl phosphate => MurAc(oyl-L-Ala-D-gamma-Glu-L-Lys-D-Ala-D-Ala)-diphospho-undecaprenol. UDPMurNAc(oyl-L-Ala-D-gamma-Glu-L-Lys-D-Ala-D-Ala) + di-trans,poly-cis-Undecaprenyl phosphate <=> UMP + MurAc(oyl-L-Ala-D-gamma-Glu-L-Lys-D-Ala-D-Ala)-diphospho-undecaprenol (R05629, EC 2.7.8.13). Catalysed by phospho-N-acetylmuramoyl-pentapeptide-transferase: mraY (GQ464_009185).
MurAc(oyl-L-Ala-D-gamma-Glu-L-Lys-D-Ala-D-Ala)-diphospho-undecaprenol => Undecaprenyl-diphospho-N-acetylmuramoyl-(N-acetylglucosamine)-L-alanyl-gamma-D-glutamyl-L-lysyl-D-alanyl-D-alanine. MurAc(oyl-L-Ala-D-gamma-Glu-L-Lys-D-Ala-D-Ala)-diphospho-undecaprenol + UDP-N-acetyl-alpha-D-glucosamine <=> Undecaprenyl-diphospho-N-acetylmuramoyl-(N-acetylglucosamine)-L-alanyl-gamma-D-glutamyl-L-lysyl-D-alanyl-D-alanine + UDP (R05662, EC 2.4.1.227). Catalysed by UDP-N-acetylglucosamine--N-acetylmuramyl-(pentapeptide) pyrophosphoryl-undecaprenol N-acetylglucosamine transferase: murG (GQ464_009170).
UDP-N-acetylmuramoyl-L-alanyl-D-glutamate => UDP-N-acetylmuramoyl-L-alanyl-gamma-D-glutamyl-meso-2,6-diaminopimelate. ATP + UDP-N-acetylmuramoyl-L-alanyl-D-glutamate + meso-2,6-Diaminoheptanedioate <=> ADP + Orthophosphate + UDP-N-acetylmuramoyl-L-alanyl-gamma-D-glutamyl-meso-2,6-diaminopimelate (R02788, EC 6.3.2.13). Catalysed by UDP-N-acetylmuramoyl-L-alanyl-D-glutamate--2,6-diaminopimelate ligase: GQ464_009190.
UDP-N-acetylmuramoyl-L-alanyl-gamma-D-glutamyl-meso-2,6-diaminopimelate + D-Alanyl-D-alanine => UDP-N-acetylmuramoyl-L-alanyl-D-glutamyl-6-carboxy-L-lysyl-D-alanyl-D-alanine. ATP + UDP-N-acetylmuramoyl-L-alanyl-gamma-D-glutamyl-meso-2,6-diaminopimelate + D-Alanyl-D-alanine <=> ADP + Orthophosphate + UDP-N-acetylmuramoyl-L-alanyl-D-glutamyl-6-carboxy-L-lysyl-D-alanyl-D-alanine (R04617, EC 6.3.2.10). Catalysed by UDP-N-acetylmuramoyl-tripeptide--D-alanyl-D-alanine ligase: GQ464_004570.
UDP-N-acetylmuramoyl-L-alanyl-D-glutamyl-6-carboxy-L-lysyl-D-alanyl-D-alanine + di-trans,poly-cis-Undecaprenyl phosphate => Undecaprenyl-diphospho-N-acetylmuramoyl-L-alanyl-D-glutamyl-meso-2,6-diaminopimeloyl-D-alanyl-D-alanine. UDP-N-acetylmuramoyl-L-alanyl-D-glutamyl-6-carboxy-L-lysyl-D-alanyl-D-alanine + di-trans,poly-cis-Undecaprenyl phosphate <=> UMP + Undecaprenyl-diphospho-N-acetylmuramoyl-L-alanyl-D-glutamyl-meso-2,6-diaminopimeloyl-D-alanyl-D-alanine (R05630, EC 2.7.8.13). Catalysed by phospho-N-acetylmuramoyl-pentapeptide-transferase: mraY.
Undecaprenyl-diphospho-N-acetylmuramoyl-L-alanyl-D-glutamyl-meso-2,6-diaminopimeloyl-D-alanyl-D-alanine => Undecaprenyl-diphospho-N-acetylmuramoyl-(N-acetylglucosamine)-L-alanyl-D-glutamyl-meso-2,6-diaminopimeloyl-D-alanyl-D-alanine. Undecaprenyl-diphospho-N-acetylmuramoyl-L-alanyl-D-glutamyl-meso-2,6-diaminopimeloyl-D-alanyl-D-alanine + UDP-N-acetyl-alpha-D-glucosamine <=> Undecaprenyl-diphospho-N-acetylmuramoyl-(N-acetylglucosamine)-L-alanyl-D-glutamyl-meso-2,6-diaminopimeloyl-D-alanyl-D-alanine + UDP (R05032, EC 2.4.1.227). Catalysed by UDP-N-acetylglucosamine--N-acetylmuramyl-(pentapeptide) pyrophosphoryl-undecaprenol N-acetylglucosamine transferase: murG.
UDP-N-acetyl-3-(1-carboxyvinyl)-D-glucosamine => UDP-N-acetylmuramate. UDP-N-acetylmuramate + NADP+ <=> UDP-N-acetyl-3-(1-carboxyvinyl)-D-glucosamine + NADPH + H+ (R03192, EC 1.3.1.98). Catalysed by UDP-N-acetylmuramate dehydrogenase: murB.
D-Alanine <=> D-Alanyl-D-alanine. ATP + 2 D-Alanine <=> ADP + Orthophosphate + D-Alanyl-D-alanine (R01150, EC 6.3.2.4). Catalysed by D-alanine-D-alanine ligase: GQ464_006800, GQ464_014635.
trans,trans-Farnesyl diphosphate => di-trans,poly-cis-Undecaprenyl diphosphate. trans,trans-Farnesyl diphosphate + 8 Isopentenyl diphosphate <=> di-trans,poly-cis-Undecaprenyl diphosphate + 8 Diphosphate (R06447, EC 2.5.1.31). Catalysed by undecaprenyl diphosphate synthase: GQ464_004930.
di-trans,poly-cis-Undecaprenyl diphosphate => di-trans,poly-cis-Undecaprenyl phosphate. di-trans,poly-cis-Undecaprenyl diphosphate + H2O <=> di-trans,poly-cis-Undecaprenyl phosphate + Orthophosphate (R05627, EC 3.6.1.27). Catalysed by undecaprenyl-diphosphatase: GQ464_008460.

Other genes on the map
GQ464_009195: PASTA domain-containing protein [K03587; EC 3.4.16.4]
GQ464_009175: FtsW/RodA/SpoVE family cell cycle protein [K03588; EC 2.4.99.28]
mtgA (GQ464_014555): monofunctional biosynthetic peptidoglycan transglycosylase [K03814; EC 2.4.99.28]
GQ464_002705: PBP1A family penicillin-binding protein [K05366; EC 2.4.99.28, 3.4.16.4]
pbpC (GQ464_000245): penicillin-binding protein 1C [K05367; EC 2.4.99.28]
mrdA (GQ464_006380): penicillin-binding protein 2 [K05515; EC 3.4.16.4]
rodA (GQ464_006305): rod shape-determining protein RodA [K05837; EC 2.4.99.28]

This pathway is Peptidoglycan biosynthesis - Rhodocaloribacter litoris.
KEGG pathway rlo00550
Class: Metabolism > Glycan biosynthesis and metabolism
